One subsystem of EMBL GEMs Porphyrobacter neustonensis DSM 9434, a genome-scale metabolic model of Porphyrobacter neustonensis DSM 9434: 8 reactions and 6 genes.
The model file names no subsystems; reactions are grouped by the subsystem or pathway that their identifiers have in BiGG, VMH, KEGG or MetaCyc, so a group may be only a fragment of its pathway.

1. D-serine dehydrogenase
   NADP+ + D-Serine ⇌ 2-Aminomalonate semialdehyde + H+ + NADPH  (cytosol)
   Genes: WP_068349937.1

2. L-serine dehydrogenase, EC 1.1.1.276
   NADP+ + L-Serine ⇌ 2-Aminomalonate semialdehyde + H+ + NADPH  (cytosol)
   Genes: WP_068349937.1

3. Phosphoglycerate dehydrogenase, EC 1.1.1.95
   3-Phospho-D-glycerate + NAD+ → 3-Phosphohydroxypyruvate + H+ + NADH  (cytosol)
   Genes: WP_068354143.1

4. Phosphoserine transaminase, EC 2.6.1.52
   3-Phosphohydroxypyruvate + L-Glutamate → 2-Oxoglutarate + O-Phospho-L-serine  (cytosol)
   Genes: WP_068351062.1

5. Phosphoserine phosphatase (L-serine), EC 3.1.3.3
   H2O + O-Phospho-L-serine → Phosphate + L-Serine  (cytosol)
   Genes: WP_068352023.1

6. Glycine hydroxymethyltransferase, reversible, EC 2.1.2.1
   L-Serine + 5,6,7,8-Tetrahydrofolate ⇌ Glycine + H2O + 5,10-Methylenetetrahydrofolate  (cytosol)
   Genes: WP_068352079.1

7. Glycine C-acetyltransferase, EC 2.3.1.37
   Acetyl-CoA + Glycine ⇌ L-2-Amino-3-oxobutanoate + CoA  (cytosol)

8. L-serine deaminase, EC 4.3.1.19
   L-Serine → Ammonium + Pyruvate  (cytosol)
   Genes: WP_068350926.1

Genes: WP_068349937.1, WP_068352079.1, WP_068354143.1, WP_068351062.1, WP_068352023.1, WP_068350926.1

Subsystem: Glycine and Serine Metabolism